RNA degradation - Arachis hypogaea (peanut)
KEGG pathway ahf03018
Organism: Arachis hypogaea (peanut) (Eukaryotes > Plants > Eudicots > Pea family)
The steps and any description are KEGG's general ones. This genome's genes are matched to them by orthology.
Class: Genetic Information Processing > Folding, sorting and degradation

Interactions and regulation (reference wiring, genes placed by orthology)
  Key: -> activation, -| inhibition, => induced expression, =| repressed expression, --- binding, -+- dissociation, ..> indirect effect, -/- lost interaction, ... state change.
  112697816 [PABPC]/112705861 [PABPC] -> 112732808 [CNOT7_8] group (112732808 [CNOT7_8], 112735839 [CNOT7_8], 112757278 [CNOT7_8], 112794714 [CNOT7_8])

Genes
  112703086: ATP-dependent 6-phosphofructokinase 3 isoform X1 [K00850; EC 2.7.1.11]
  112706323: ATP-dependent 6-phosphofructokinase 6 [K00850; EC 2.7.1.11]
  112706609: ATP-dependent 6-phosphofructokinase 2 [K00850; EC 2.7.1.11]
  112711422: ATP-dependent 6-phosphofructokinase 4, chloroplastic isoform X1 [K00850; EC 2.7.1.11]
  112722787: ATP-dependent 6-phosphofructokinase 2 [K00850; EC 2.7.1.11]
  112733848: ATP-dependent 6-phosphofructokinase 5, chloroplastic [K00850; EC 2.7.1.11]
  112738012: ATP-dependent 6-phosphofructokinase 3 [K00850; EC 2.7.1.11]
  112747312: ATP-dependent 6-phosphofructokinase 5, chloroplastic-like isoform X1 [K00850; EC 2.7.1.11]
  112751304: ATP-dependent 6-phosphofructokinase 3 [K00850; EC 2.7.1.11]
  112767386: ATP-dependent 6-phosphofructokinase 6 [K00850; EC 2.7.1.11]
  112771622: uncharacterized protein LOC112771622 [K00850; EC 2.7.1.11]
  112772525: ATP-dependent 6-phosphofructokinase 3 isoform X1 [K00850; EC 2.7.1.11]
  112776831: ATP-dependent 6-phosphofructokinase 4, chloroplastic [K00850; EC 2.7.1.11]
  112790158: ATP-dependent 6-phosphofructokinase 3 [K00850; EC 2.7.1.11]
  112791741: ATP-dependent 6-phosphofructokinase 5, chloroplastic [K00850; EC 2.7.1.11]
  112799932: ATP-dependent 6-phosphofructokinase 5, chloroplastic-like isoform X1 [K00850; EC 2.7.1.11]
  112802051: ATP-dependent 6-phosphofructokinase 3 [K00850; EC 2.7.1.11]
  114923983: ATP-dependent 6-phosphofructokinase 2-like [K00850; EC 2.7.1.11]
  112696896: probable polyribonucleotide nucleotidyltransferase 1, chloroplastic isoform X1 [K00962; EC 2.7.7.8]
  112751404: polyribonucleotide nucleotidyltransferase 2, mitochondrial [K00962; EC 2.7.7.8]
  112754756: probable polyribonucleotide nucleotidyltransferase 1, chloroplastic [K00962; EC 2.7.7.8]
  112801951: polyribonucleotide nucleotidyltransferase 2, mitochondrial [K00962; EC 2.7.7.8]
  112720125: poly(A)-specific ribonuclease PARN [K01148; EC 3.1.13.4]
  112737990: poly(A)-specific ribonuclease PARN-like isoform X2 [K01148; EC 3.1.13.4]
  112790134: poly(A)-specific ribonuclease PARN-like isoform X1 [K01148; EC 3.1.13.4]
  112791155: poly(A)-specific ribonuclease PARN [K01148; EC 3.1.13.4]
  112696626: enolase 2 [K01689; EC 4.2.1.11]
  112701765: cytosolic enolase 3 [K01689; EC 4.2.1.11]
  112716235: enolase 1, chloroplastic [K01689; EC 4.2.1.11]
  112751661: enolase [K01689; EC 4.2.1.11]
  112754381: enolase 2 [K01689; EC 4.2.1.11]
  112764997: cytosolic enolase 3 [K01689; EC 4.2.1.11]
  112784093: enolase 1, chloroplastic [K01689; EC 4.2.1.11]
  112801723: enolase [K01689; EC 4.2.1.11]
  112707404: uncharacterized protein [K03514; EC 2.7.7.19]
  112770795: uncharacterized protein [K03514; EC 2.7.7.19]
  112710447: uncharacterized protein [K03654; EC 5.6.2.4]
  112775681: uncharacterized protein [K03654; EC 5.6.2.4]
  112696166: exosome complex component RRP4 homolog [K03679]
  112756503: exosome complex component RRP4 homolog [K03679]
  112714775: heat shock 70 kDa protein, mitochondrial [K04043]
  112714778: heat shock 70 kDa protein, mitochondrial [K04043]
  112783180: heat shock 70 kDa protein, mitochondrial [K04043]
  112786707: heat shock 70 kDa protein, mitochondrial [K04043]
  112703456: ruBisCO large subunit-binding protein subunit beta, chloroplastic [K04077; EC 5.6.1.7]
  112703459: ruBisCO large subunit-binding protein subunit beta, chloroplastic [K04077; EC 5.6.1.7]
  112710141: chaperonin CPN60-like 2, mitochondrial [K04077; EC 5.6.1.7]
  112711411: chaperonin CPN60-2, mitochondrial [K04077; EC 5.6.1.7]
  112711412: chaperonin CPN60-2, mitochondrial [K04077; EC 5.6.1.7]
  112736471: ruBisCO large subunit-binding protein subunit alpha [K04077; EC 5.6.1.7]
  112741973: chaperonin 60 subunit alpha 2, chloroplastic isoform X1 [K04077; EC 5.6.1.7]
  112743843: chaperonin CPN60-like 2, mitochondrial isoform X1 [K04077; EC 5.6.1.7]
  112750472: chaperonin 60 subunit beta 4, chloroplastic [K04077; EC 5.6.1.7]
  112769358: ruBisCO large subunit-binding protein subunit beta, chloroplastic [K04077; EC 5.6.1.7]
  112770798: ruBisCO large subunit-binding protein subunit beta, chloroplastic [K04077; EC 5.6.1.7]
  112775092: chaperonin CPN60-2, mitochondrial [K04077; EC 5.6.1.7]
  112775093: chaperonin CPN60-2, mitochondrial [K04077; EC 5.6.1.7]
  112777010: chaperonin CPN60-like 2, mitochondrial [K04077; EC 5.6.1.7]
  112785707: ruBisCO large subunit-binding protein subunit alpha [K04077; EC 5.6.1.7]
  112802733: chaperonin 60 subunit beta 4, chloroplastic [K04077; EC 5.6.1.7]
  112696483: uncharacterized protein isoform X1 [K10643; EC 2.3.2.27]
  112736566: uncharacterized protein isoform X2 [K10643; EC 2.3.2.27]
  112759053: uncharacterized protein isoform X1 [K10643; EC 2.3.2.27]
  112786634: uncharacterized protein isoform X1 [K10643; EC 2.3.2.27]
  112732808: probable CCR4-associated factor 1 homolog 11 [K12581]
  112735839: probable CCR4-associated factor 1 homolog 11 [K12581]
  112757278: probable CCR4-associated factor 1 homolog 9 [K12581]
  112794714: probable CCR4-associated factor 1 homolog 11 [K12581]
  112782447: exosome complex exonuclease RRP44 homolog A [K12585; EC 3.1.13.-]
  112789963: exosome complex component RRP41-like [K12587]
  112696925: protein RRP6-like 2 [K12591; EC 3.1.13.-]
  112754791: protein RRP6-like 2 [K12591; EC 3.1.13.-]
  112732383: DExH-box ATP-dependent RNA helicase DExH10 [K12598; EC 5.6.2.6]
  112745006: DExH-box ATP-dependent RNA helicase DExH9-like [K12598; EC 5.6.2.6]
  112790754: DExH-box ATP-dependent RNA helicase DExH10 [K12598; EC 5.6.2.6]
  112798292: DExH-box ATP-dependent RNA helicase DExH9-like [K12598; EC 5.6.2.6]
  112720043: DExH-box ATP-dependent RNA helicase DExH11 isoform X1 [K12599; EC 5.6.2.6]
  112791851: DExH-box ATP-dependent RNA helicase DExH11 isoform X1 [K12599; EC 5.6.2.6]
  112769204: tetratricopeptide repeat protein SKI3 isoform X1 [K12600]
  112695890: carbon catabolite repressor protein 4 homolog 1 [K12603; EC 3.1.13.4]
  112695892: carbon catabolite repressor protein 4 homolog 2 [K12603; EC 3.1.13.4]
  112747557: carbon catabolite repressor protein 4 homolog 4-like isoform X1 [K12603; EC 3.1.13.4]
  112755942: carbon catabolite repressor protein 4 homolog 1 [K12603; EC 3.1.13.4]
  112755943: carbon catabolite repressor protein 4 homolog 2 [K12603; EC 3.1.13.4]
  112757969: carbon catabolite repressor protein 4 homolog 1 isoform X1 [K12603; EC 3.1.13.4]
  112800163: carbon catabolite repressor protein 4 homolog 4-like isoform X1 [K12603; EC 3.1.13.4]
  112695865: uncharacterized protein isoform X1 [K12605]
  112701682: uncharacterized protein [K12607]
  112723310: uncharacterized protein isoform X1 [K12607]
  112727078: ABC transporter I family member 21 [K12608]
  112739526: ABC transporter I family member 21 [K12608]
  112732388: mRNA-decapping enzyme subunit 1 [K12612]
  112758796: mRNA-decapping enzyme subunit 1 [K12612]
  112752032: mRNA-decapping enzyme subunit 2 [K12613; EC 3.6.1.62]
  112803085: mRNA-decapping enzyme subunit 2 [K12613; EC 3.6.1.62]
  112705524: DEAD-box ATP-dependent RNA helicase 8 [K12614; EC 5.6.2.7]
  112721627: DEAD-box ATP-dependent RNA helicase 8-like [K12614; EC 5.6.2.7]
  112726233: DEAD-box ATP-dependent RNA helicase 8 [K12614; EC 5.6.2.7]
  112744067: DEAD-box ATP-dependent RNA helicase 8 [K12614; EC 5.6.2.7]
  112797430: DEAD-box ATP-dependent RNA helicase 8 [K12614; EC 5.6.2.7]
  112720089: enhancer of mRNA-decapping protein 4 [K12616]
  112796051: enhancer of mRNA-decapping protein 4 [K12616]
  112703400: protein PAT1 homolog [K12617]
  112707383: protein PAT1 homolog [K12617]
  112771128: protein PAT1 homolog [K12617]
  112696370: 5'-3' exoribonuclease 2 [K12619; EC 3.1.13.-]
  112738358: sm-like protein LSM1B [K12620]
  112790536: sm-like protein LSM1B [K12620]
  112754736: sm-like protein LSM2 [K12621]
  112751917: sm-like protein LSM3A [K12622]
  112728519: U6 snRNA-associated Sm-like protein LSm4 [K12623]
  112716432: sm-like protein LSM8 [K12627]
  112697816: polyadenylate-binding protein 2-like [K13126]
  112705861: polyadenylate-binding protein 8 [K13126]
  112702072: DExH-box ATP-dependent RNA helicase DExH6 isoform X1 [K14442; EC 5.6.2.6]
  112702825: DExH-box ATP-dependent RNA helicase DExH5, mitochondrial isoform X1 [K14442; EC 5.6.2.6]
  112712023: DExH-box ATP-dependent RNA helicase DExH5, mitochondrial isoform X1 [K14442; EC 5.6.2.6]
  112728749: DExH-box ATP-dependent RNA helicase DExH1 isoform X1 [K14442; EC 5.6.2.6]
  112734235: DExH-box ATP-dependent RNA helicase DExH3 isoform X1 [K14442; EC 5.6.2.6]
  112740953: DExH-box ATP-dependent RNA helicase DExH3 isoform X1 [K14442; EC 5.6.2.6]
  112757643: DExH-box ATP-dependent RNA helicase DExH1 isoform X1 [K14442; EC 5.6.2.6]
  112764418: DExH-box ATP-dependent RNA helicase DExH5, mitochondrial isoform X1 [K14442; EC 5.6.2.6]
  112766427: DExH-box ATP-dependent RNA helicase DExH6 [K14442; EC 5.6.2.6]
  112775314: DExH-box ATP-dependent RNA helicase DExH5, mitochondrial [K14442; EC 5.6.2.6]
  112792070: DExH-box ATP-dependent RNA helicase DExH3 isoform X1 [K14442; EC 5.6.2.6]
  112795674: DExH-box ATP-dependent RNA helicase DExH3 [K14442; EC 5.6.2.6]
